A KEGG organism pathway
Organism: Mesobacillus jeotgali (Prokaryotes > Bacteria > Bacilli > Mesobacillus)
Projected from a reference pathway through KEGG orthologs, so not all of it need apply to this organism.

[Reaction sequence 1]
Step 1: Phosphoenolpyruvate + D-Erythrose 4-phosphate => 2-Dehydro-3-deoxy-D-arabino-heptonate 7-phosphate. Phosphoenolpyruvate + D-Erythrose 4-phosphate + H2O <=> 2-Dehydro-3-deoxy-D-arabino-heptonate 7-phosphate + Orthophosphate (R01826, EC 2.5.1.54). Catalysed by 3-deoxy-7-phosphoheptulonate synthase / chorismate mutase: FOF60_18895.
Step 2: 2-Dehydro-3-deoxy-D-arabino-heptonate 7-phosphate => 3-Dehydroquinate. 2-Dehydro-3-deoxy-D-arabino-heptonate 7-phosphate <=> 3-Dehydroquinate + Orthophosphate (R03083, EC 4.2.3.4). Catalysed by 3-dehydroquinate synthase: aroB (FOF60_16040).
Step 3: 3-Dehydroquinate <=> 3-Dehydroshikimate. 3-Dehydroquinate <=> 3-Dehydroshikimate + H2O (R03084, EC 4.2.1.10). Catalysed by 3-dehydroquinate dehydratase II: aroQ (FOF60_16920).
Step 4: 3-Dehydroshikimate <=> Shikimate. Shikimate + NADP+ <=> 3-Dehydroshikimate + NADPH + H+ (R02413, EC 1.1.1.25). Catalysed by shikimate dehydrogenase: aroE (FOF60_17560).
Step 5: Shikimate => Shikimate 3-phosphate. ATP + Shikimate <=> ADP + Shikimate 3-phosphate (R02412, EC 2.7.1.71). Catalysed by shikimate kinase: FOF60_17010.
Step 6: Shikimate 3-phosphate <=> 5-O-(1-Carboxyvinyl)-3-phosphoshikimate. Phosphoenolpyruvate + Shikimate 3-phosphate <=> Orthophosphate + 5-O-(1-Carboxyvinyl)-3-phosphoshikimate (R03460, EC 2.5.1.19). Catalysed by 3-phosphoshikimate 1-carboxyvinyltransferase: aroA (FOF60_16020).
Step 7: 5-O-(1-Carboxyvinyl)-3-phosphoshikimate => Chorismate. 5-O-(1-Carboxyvinyl)-3-phosphoshikimate <=> Chorismate + Orthophosphate (R01714, EC 4.2.3.5). Catalysed by chorismate synthase: aroC (FOF60_16045).

[Reaction sequence 2]
Step 1: Chorismate => Anthranilate. Chorismate + Ammonia <=> Anthranilate + Pyruvate + H2O (R00985, EC 4.1.3.27). Catalysed by anthranilate synthase component I: trpE (FOF60_15030); anthranilate synthase component II: FOF60_15025. Alternatively: Chorismate + L-Glutamine <=> Anthranilate + Pyruvate + L-Glutamate (R00986, EC 4.1.3.27). Catalysed by anthranilate synthase component I: trpE; anthranilate synthase component II: FOF60_15025.
Step 2: Anthranilate <=> N-(5-Phospho-D-ribosyl)anthranilate. N-(5-Phospho-D-ribosyl)anthranilate + Diphosphate <=> Anthranilate + 5-Phospho-alpha-D-ribose 1-diphosphate (R01073, EC 2.4.2.18). Catalysed by anthranilate phosphoribosyltransferase: trpD (FOF60_15020).
Step 3: N-(5-Phospho-D-ribosyl)anthranilate <=> 1-(2-Carboxyphenylamino)-1-deoxy-D-ribulose 5-phosphate (R03509, EC 5.3.1.24). Catalysed by phosphoribosylanthranilate isomerase: FOF60_15010.
Step 4: 1-(2-Carboxyphenylamino)-1-deoxy-D-ribulose 5-phosphate <=> Indoleglycerol phosphate. 1-(2-Carboxyphenylamino)-1-deoxy-D-ribulose 5-phosphate <=> Indoleglycerol phosphate + CO2 + H2O (R03508, EC 4.1.1.48). Catalysed by indole-3-glycerol phosphate synthase: trpC (FOF60_15015).
Step 5: Indoleglycerol phosphate <=> L-Tryptophan. L-Serine + Indoleglycerol phosphate <=> L-Tryptophan + D-Glyceraldehyde 3-phosphate + H2O (R02722, EC 4.2.1.20). Catalysed by tryptophan synthase alpha chain: trpA (FOF60_15000); tryptophan synthase beta chain: trpB (FOF60_15005).

[Reaction sequence 3]
Step 1: Chorismate <=> Prephenate (R01715, EC 5.4.99.5). Catalysed by chorismate mutase: aroH (FOF60_16035); chorismate mutase: FOF60_17945; 3-deoxy-7-phosphoheptulonate synthase / chorismate mutase: FOF60_18895.
Step 2: Prephenate => Phenylpyruvate. Prephenate <=> Phenylpyruvate + H2O + CO2 (R01373, EC 4.2.1.51). Catalysed by prephenate dehydratase: pheA (FOF60_17940).
Step 3: Phenylpyruvate <=> L-Phenylalanine. L-Phenylalanine + 2-Oxoglutarate <=> Phenylpyruvate + L-Glutamate (R00694, EC 2.6.1.1, 2.6.1.9). Catalysed by aspartate aminotransferase: FOF60_15885; histidinol-phosphate aminotransferase: hisC (FOF60_09460), hisC (FOF60_16030).

[Reaction sequence 4]
Step 1: Chorismate <=> Prephenate. Reaction R01715 (aroH, FOF60_17945, FOF60_18895), as in step 1 of reaction sequence 3.
Step 2: Prephenate <=> 3-(4-Hydroxyphenyl)pyruvate. Prephenate + NAD+ <=> 3-(4-Hydroxyphenyl)pyruvate + CO2 + NADH + H+ (R01728, EC 1.3.1.12). Catalysed by prephenate dehydrogenase: FOF60_16025.
Step 3: 3-(4-Hydroxyphenyl)pyruvate <=> L-Tyrosine. L-Tyrosine + 2-Oxoglutarate <=> 3-(4-Hydroxyphenyl)pyruvate + L-Glutamate (R00734, EC 2.6.1.1, 2.6.1.9). Catalysed by aspartate aminotransferase: FOF60_15885; histidinol-phosphate aminotransferase: hisC.

[Further reactions]
- L-Arogenate => L-Phenylalanine. L-Arogenate <=> L-Phenylalanine + H2O + CO2 (R00691, EC 4.2.1.51). Catalysed by prephenate dehydratase: pheA.
- Indoleglycerol phosphate <=> Indole. Indoleglycerol phosphate <=> Indole + D-Glyceraldehyde 3-phosphate (R02340, EC 4.2.1.20). Catalysed by tryptophan synthase alpha chain: trpA; tryptophan synthase beta chain: trpB.
- Indole => L-Tryptophan. L-Serine + Indole <=> L-Tryptophan + H2O (R00674, EC 4.2.1.20). Catalysed by tryptophan synthase alpha chain: trpA; tryptophan synthase beta chain: trpB.
- L-Phenylalanine <=> Phenylpyruvate. L-Phenylalanine + H2O + NAD+ <=> Phenylpyruvate + Ammonia + NADH + H+ (R00688, EC 1.4.1.20). Catalysed by phenylalanine dehydrogenase: FOF60_09435.
- 3-(4-Hydroxyphenyl)pyruvate <=> L-Tyrosine. L-Tyrosine + H2O + NAD+ <=> 3-(4-Hydroxyphenyl)pyruvate + Ammonia + NADH + H+ (R09830, EC 1.4.1.20). Catalysed by phenylalanine dehydrogenase: FOF60_09435.

Name of this pathway: Phenylalanine, tyrosine and tryptophan biosynthesis - Mesobacillus jeotgali
KEGG pathway mjo00400
Class: Metabolism > Amino acid metabolism

[Modules complete in this genome]
- Shikimate pathway, phosphoenolpyruvate + erythrose-4P => chorismate (M00022)
- Tryptophan biosynthesis, chorismate => tryptophan (M00023)
